# Porphyrin metabolism - Aliiglaciecola sp. LCG003
KEGG pathway alii00860
Organism: Aliiglaciecola sp. LCG003 (Prokaryotes > Bacteria > other Gammaproteobacteria > Aliiglaciecola)
The steps and any description are KEGG's general ones. This genome's genes are matched to them by orthology.
Class: Metabolism > Metabolism of cofactors and vitamins

[Heme biosynthesis, plants and bacteria, glutamate => heme (module M00121, complete in this genome)]
1. L-Glutamate => L-Glutamyl-tRNA(Glu). tRNA(Glu) + L-Glutamate + ATP <=> L-Glutamyl-tRNA(Glu) + Diphosphate + AMP (R05578, EC 6.1.1.17). Catalysed by glutamyl-tRNA synthetase: gltX (QR722_07250).
2. L-Glutamyl-tRNA(Glu) => (S)-4-Amino-5-oxopentanoate. L-Glutamyl-tRNA(Glu) + NADPH + H+ <=> (S)-4-Amino-5-oxopentanoate + tRNA(Glu) + NADP+ (R04109, EC 1.2.1.70). Catalysed by glutamyl-tRNA reductase: hemA (QR722_12980).
3. (S)-4-Amino-5-oxopentanoate => 5-Aminolevulinate. 5-Aminolevulinate <=> (S)-4-Amino-5-oxopentanoate (R02272, EC 5.4.3.8). Catalysed by glutamate-1-semialdehyde 2,1-aminomutase: QR722_00815, hemL (QR722_02810).
4. 5-Aminolevulinate => Porphobilinogen. 2 5-Aminolevulinate <=> Porphobilinogen + 2 H2O (R00036, EC 4.2.1.24). Catalysed by porphobilinogen synthase: hemB (QR722_17470).
5. Porphobilinogen => Hydroxymethylbilane. 4 Porphobilinogen + H2O <=> Hydroxymethylbilane + 4 Ammonia (R00084, EC 2.5.1.61). Catalysed by hydroxymethylbilane synthase: hemC (QR722_00645).
6. Hydroxymethylbilane => Uroporphyrinogen III. Hydroxymethylbilane <=> Uroporphyrinogen III + H2O (R03165, EC 4.2.1.75). Catalysed by uroporphyrinogen-III synthase: QR722_00640.
7. Uroporphyrinogen III => Coproporphyrinogen III. Uroporphyrinogen III <=> Coproporphyrinogen III + 4 CO2 (R03197, EC 4.1.1.37). Catalysed by uroporphyrinogen decarboxylase: hemE (QR722_01725).
8. Coproporphyrinogen III => Protoporphyrinogen IX. Coproporphyrinogen III + Oxygen <=> Protoporphyrinogen IX + 2 CO2 + 2 H2O (R03220, EC 1.3.3.3). Catalysed by coproporphyrinogen III oxidase: hemF (QR722_00125). Alternatively: Coproporphyrinogen III + 2 S-Adenosyl-L-methionine <=> Protoporphyrinogen IX + 2 CO2 + 2 L-Methionine + 2 5'-Deoxyadenosine (R06895, EC 1.3.98.3). Catalysed by oxygen-independent coproporphyrinogen III oxidase: hemN (QR722_04695).
9. Protoporphyrinogen IX => Protoporphyrin. Protoporphyrinogen IX + 3 Acceptor <=> Protoporphyrin + 3 Reduced acceptor (R12605, EC 1.3.99.-). Catalysed by protoporphyrinogen IX oxidase: QR722_16525.
10. Protoporphyrin => Heme. Protoporphyrin + Fe2+ <=> Heme + 2 H+ (R00310, EC 4.98.1.1). Catalysed by protoporphyrin/coproporphyrin ferrochelatase: hemH (QR722_01855).

[Siroheme biosynthesis, glutamyl-tRNA => siroheme (module M00846, complete in this genome)]
1. L-Glutamyl-tRNA(Glu) => (S)-4-Amino-5-oxopentanoate. Reaction R04109 (hemA), as in step 2 of module M00121.
2. (S)-4-Amino-5-oxopentanoate => 5-Aminolevulinate. Reaction R02272 (QR722_00815, hemL), as in step 3 of module M00121.
3. 5-Aminolevulinate => Porphobilinogen. Reaction R00036 (hemB), as in step 4 of module M00121.
4. Porphobilinogen => Hydroxymethylbilane. Reaction R00084 (hemC), as in step 5 of module M00121.
5. Hydroxymethylbilane => Uroporphyrinogen III. Reaction R03165 (QR722_00640), as in step 6 of module M00121.
6. Uroporphyrinogen III => Precorrin 2. 2 S-Adenosyl-L-methionine + Uroporphyrinogen III <=> 2 S-Adenosyl-L-homocysteine + Precorrin 2 (R03194, EC 2.1.1.107). Catalysed by uroporphyrin-III C-methyltransferase / precorrin-2 dehydrogenase / sirohydrochlorin ferrochelatase: cobA (QR722_08770), cysG (QR722_16665); uroporphyrin-III C-methyltransferase: QR722_00635.
7. Precorrin 2 => Sirohydrochlorin. Precorrin 2 + NAD+ <=> Sirohydrochlorin + NADH + H+ (R03947, EC 1.3.1.76). Catalysed by uroporphyrin-III C-methyltransferase / precorrin-2 dehydrogenase / sirohydrochlorin ferrochelatase: cobA, cysG.
8. Sirohydrochlorin => Siroheme. Siroheme + 2 H+ <=> Fe2+ + Sirohydrochlorin (R02864, EC 4.99.1.4). Catalysed by uroporphyrin-III C-methyltransferase / precorrin-2 dehydrogenase / sirohydrochlorin ferrochelatase: cobA, cysG.

[Further reactions]
  Cob(II)yrinate a,c diamide => Adenosyl cobyrinate a,c diamide. 2 ATP + 2 Cob(II)yrinate a,c diamide + [Reduced NADPH---hemoprotein reductase] <=> 2 Triphosphate + 2 Adenosyl cobyrinate a,c diamide + [Oxidized NADPH---hemoprotein reductase] (R12184, EC 2.5.1.17). Catalysed by cob(I)alamin adenosyltransferase: QR722_11260.
  Adenosyl cobyrinate hexaamide => Adenosyl cobinamide. ATP + Adenosyl cobyrinate hexaamide + (R)-1-Aminopropan-2-ol <=> ADP + Orthophosphate + Adenosyl cobinamide (R07302, EC 6.3.1.10). Catalysed by adenosylcobinamide-phosphate synthase: QR722_16350.
  Adenosyl cobyrinate hexaamide => Adenosyl cobinamide phosphate. Adenosyl cobyrinate hexaamide + D-1-Aminopropan-2-ol O-phosphate + ATP <=> Adenosyl cobinamide phosphate + ADP + Orthophosphate (R06529, EC 6.3.1.10). Catalysed by adenosylcobinamide-phosphate synthase: QR722_16350.
  Coproporphyrin III => Fe-coproporphyrin III. Fe-coproporphyrin III + 2 H+ <=> Coproporphyrin III + Fe2+ (R11329, EC 4.99.1.9). Catalysed by protoporphyrin/coproporphyrin ferrochelatase: hemH.
  Cob(I)yrinate a,c diamide => Adenosyl cobyrinate a,c diamide. Cob(I)yrinate a,c diamide + ATP <=> Adenosyl cobyrinate a,c diamide + Triphosphate (R05220, EC 2.5.1.17). Catalysed by cob(I)alamin adenosyltransferase: QR722_11260.
  Uroporphyrinogen I => Coproporphyrinogen I. Uroporphyrinogen I <=> Coproporphyrinogen I + 4 CO2 (R04972, EC 4.1.1.37). Catalysed by uroporphyrinogen decarboxylase: hemE.
  Fe2+ => Fe3+. Oxygen + 4 Fe2+ + 4 H+ <=> 4 Fe3+ + 2 H2O (R00078, EC 1.16.3.1). Catalysed by bacterioferritin: bfr (QR722_09535), bfr (QR722_09540).
  Heme => Heme O. Heme + H2O + trans,trans-Farnesyl diphosphate <=> Heme O + Diphosphate (R07411, EC 2.5.1.141). Catalysed by heme o synthase: cyoE (QR722_18720).
  Heme O => Heme A. Heme O + H2O + 2 Acceptor <=> Heme A + 2 Reduced acceptor (R07412, EC 1.17.99.9). Catalysed by heme a synthase: QR722_18725.
  Cob(I)alamin => Cobamide coenzyme. ATP + Cob(I)alamin <=> Triphosphate + Cobamide coenzyme (R01492, EC 2.5.1.17). Catalysed by cob(I)alamin adenosyltransferase: QR722_11260.
  Cobinamide => Adenosyl cobinamide. ATP + Cobinamide <=> Triphosphate + Adenosyl cobinamide (R07268, EC 2.5.1.17). Catalysed by cob(I)alamin adenosyltransferase: QR722_11260.

[Modules complete in this genome]
  Heme biosynthesis, plants and bacteria, glutamate => heme (M00121)
  Siroheme biosynthesis, glutamyl-tRNA => siroheme (M00846)
